Organism: Sphingomonas lutea. Proteins placed by automatic annotation (unreviewed entries).

Sub-pathway: dimethylallyl diphosphate from (2E)-4-hydroxy-3-methylbutenyl diphosphate
Step 1 of 1: 4-hydroxy-3-methylbut-2-enyl diphosphate reductase (EC 1.17.7.4). Genes: ispH (H9L13_06340, A0A7G9SES7)
  isopentenyl diphosphate + 2 oxidized [2Fe-2S]-[ferredoxin] + H2O = (2E)-4-hydroxy-3-methylbut-2-enyl diphosphate + 2 reduced [2Fe-2S]-[ferredoxin] + 2 H(+) [RHEA:24488]
  dimethylallyl diphosphate + 2 oxidized [2Fe-2S]-[ferredoxin] + H2O = (2E)-4-hydroxy-3-methylbut-2-enyl diphosphate + 2 reduced [2Fe-2S]-[ferredoxin] + 2 H(+) [RHEA:24825]

Pathway: dimethylallyl diphosphate biosynthesis (isoprenoid biosynthesis) in Sphingomonas lutea.
